A KEGG organism pathway
Organism: Misgurnus anguillicaudatus (oriental weatherfish) (Eukaryotes > Animals > Fishes > Cypriniformes)
Genes are placed on KEGG's reference pathway by orthology. The organism may not use every step.

Reaction sequence 1
Step 1: sn-Glycerol 3-phosphate => 1-Acyl-sn-glycerol 3-phosphate. sn-Glycerol 3-phosphate + Acyl-CoA <=> 1-Acyl-sn-glycerol 3-phosphate + CoA (R00851, EC 2.3.1.15). Catalysed by glycerol-3-phosphate O-acyltransferase 1/2: gpat2 (129413680), gpam (129421175); glycerol-3-phosphate O-acyltransferase 3/4: 129414303, gpat3 (129423173), gpat4 (129446590).
Step 2: 1-Acyl-sn-glycerol 3-phosphate => Phosphatidate. Phosphatidate + CoA <=> 1-Acyl-sn-glycerol 3-phosphate + Acyl-CoA (R02241, EC 2.3.1.51). Catalysed by lysophosphatidate acyltransferase: agpat2 (129423078); lysocardiolipin and lysophospholipid acyltransferase: lclat1 (129415742); lysophospholipid acyltransferase 1/2: mboat2a (129416951), mboat2b (129428978), mboat1 (129448674); lysophosphatidic acid acyltransferase / lysophosphatidylinositol acyltransferase: agpat4 (129415529), agpat3 (129444183); lysophosphatidiate acyltransferase: agpat5 (129415904).
Step 3: Phosphatidate => 1,2-Diacyl-sn-glycerol. Phosphatidate + H2O <=> 1,2-Diacyl-sn-glycerol + Orthophosphate (R02239, EC 3.1.3.4). Catalysed by phospholipid phosphatase: plpp1b (129413838), 129443142, plpp2a (129443145), plpp2b (129453551), plpp1a (129447247), ppap2d (129429708), plpp3 (129430152); phosphatidate phosphatase LPIN: 129450145, lpin2 (129442120), lpin1a (129418318), lpin1b (129429918); diacylglycerol diphosphate phosphatase / phosphatidate phosphatase: plpp4 (129416273), plpp5 (129447110).
Step 4: 1,2-Diacyl-sn-glycerol => Triacylglycerol. Triacylglycerol + CoA <=> 1,2-Diacyl-sn-glycerol + Acyl-CoA (R02251, EC 2.3.1.20). Catalysed by diacylglycerol O-acyltransferase 1: dgat1a (129455136), dgat1b (129448470); diacylglycerol O-acyltransferase 2: mogat3b (129440458), dgat2 (129446838).

Reaction sequence 2
Step 1: Triacylglycerol => 1,2-Diacyl-sn-glycerol. Triacylglycerol + H2O <=> 1,2-Diacyl-sn-glycerol + Fatty acid (R02250, EC 3.1.1.3). Catalysed by bile salt-stimulated lipase: 129424405, 129424407; patatin-like phospholipase domain-containing protein 3: pnpla3 (129431785), uqcc6 (129433891); hepatic triacylglycerol lipase: lipcb (129434288); endothelial lipase: lipg (129414248).
Step 2: 1,2-Diacyl-sn-glycerol => 1-Acylglycerol. 1,2-Diacyl-sn-glycerol + H2O <=> 1-Acylglycerol + Fatty acid (R02687, EC 3.1.1.3). Catalysed by bile salt-stimulated lipase: 129424405, 129424407; patatin-like phospholipase domain-containing protein 3: pnpla3, uqcc6; hepatic triacylglycerol lipase: lipcb; endothelial lipase: lipg.
Step 3: 1-Acylglycerol => Glycerol. 1-Acylglycerol + H2O <=> Glycerol + Fatty acid (R01351, EC 3.1.1.23). Catalysed by abhydrolase domain-containing protein 16A: abhd16a (129448552).

Further reactions
Glycerol => sn-Glycerol 3-phosphate. ATP + Glycerol <=> ADP + sn-Glycerol 3-phosphate (R00847, EC 2.7.1.30). Catalysed by glycerol kinase: gk (129450334).
1-Acylglycerol => 1-Acyl-sn-glycerol 3-phosphate. ATP + 1-Acylglycerol <=> ADP + 1-Acyl-sn-glycerol 3-phosphate (R02757, EC 2.7.1.94). Catalysed by acylglycerol kinase: agk (129418752).
1-Acylglycerol => 1,2-Diacyl-sn-glycerol. Acyl-CoA + 1-Acylglycerol <=> CoA + 1,2-Diacyl-sn-glycerol (R03755, EC 2.3.1.22). Catalysed by 2-acylglycerol O-acyltransferase 2: mogat2 (129446840), mogat3a (129430445).
1,2-Diacyl-sn-glycerol => Phosphatidate. ATP + 1,2-Diacyl-sn-glycerol <=> ADP + Phosphatidate (R02240, EC 2.7.1.107). Catalysed by diacylglycerol kinase (ATP): 129422103, dgki (129432077), dgkg (129451626), dgkh (129451908), dgkzb (129433991), dgkza (129445436), 129438698, dgkaa (129430337), si:dkey-172j4.3 (129440076).
Digalactosyl-diacylglycerol => 1,2-Diacyl-3-beta-D-galactosyl-sn-glycerol. Digalactosyl-diacylglycerol + H2O <=> 1,2-Diacyl-3-beta-D-galactosyl-sn-glycerol + D-Galactose (R04470, EC 3.2.1.22). Catalysed by alpha-galactosidase: gla (129422468).
Triacylglycerol => Fatty acid + 1,2-Diacyl-sn-glycerol. Glycerol + Fatty acid <=> Triacylglycerol (R01350, EC 3.1.1.34). Catalysed by lipoprotein lipase: lpl2a (129452756), lpla (129452757).
1-Acylglycerol => 1,2-Diacyl-sn-glycerol. 2,3-Dehydroacyl-CoA + 1-Acylglycerol <=> CoA + 1,2-Diacyl-sn-glycerol (R03756, EC 2.3.1.22). Catalysed by 2-acylglycerol O-acyltransferase 2: mogat2, mogat3a.
Glycerone => Glycerone phosphate. ATP + Glycerone <=> ADP + Glycerone phosphate (R01011, EC 2.7.1.29). Catalysed by triose/dihydroxyacetone kinase / FAD-AMP lyase (cyclizing): tkfc (129438691).
Glycerol <=> D-Glyceraldehyde. Glycerol + NAD+ <=> D-Glyceraldehyde + NADH + H+ (R01036, EC 1.1.1.21). Catalysed by aldehyde reductase: akr1b1.2 (129432837).
D-Glyceraldehyde <=> D-Glycerate. D-Glyceraldehyde + NAD+ + H2O <=> D-Glycerate + NADH + H+ (R01752, EC 1.2.1.3). Catalysed by aldehyde dehydrogenase (NAD+): 129440831, aldh3a2b (129423425), aldh16a1 (129436073), aldh3a1 (129437936), aldh3a2a (129437938); aldehyde dehydrogenase family 9 member A1: 129414195, 129414196, aldh9a1b (129442685); aldehyde dehydrogenase family 7 member A1: aldh7a1 (129446086).
D-Glycerate => 2-Phospho-D-glycerate. D-Glycerate + ATP <=> 2-Phospho-D-glycerate + ADP (R08572, EC 2.7.1.165). Catalysed by glycerate 2-kinase: glyctk (129450571).
Glycerol <=> D-Glyceraldehyde. Glycerol + NADP+ <=> D-Glyceraldehyde + NADPH + H+ (R01041, EC 1.1.1.2, 1.1.1.21). Catalysed by alcohol dehydrogenase (NADP+): akr1a1a (129440567), akr1a1b (129449975); aldehyde reductase: akr1b1.2.

Compounds on the reference map, across all species
UDP-glucose; Acyl-CoA; sn-Glycerol 3-phosphate; D-Glucose 1-phosphate; Glycerone phosphate; Glycerol; Fatty acid; Acyl-[acyl-carrier protein]; Glycerone; 3-Phospho-D-glycerate; D-Glycerate; Phosphatidate; Triacylglycerol; D-Glyceraldehyde; 2-Phospho-D-glycerate; 1,2-Diacyl-sn-glycerol; 1-Acyl-sn-glycerol 3-phosphate; 3-Hydroxypropanal; 1-Acylglycerol; Acyl phosphate; Propane-1,3-diol; 1,2-Diacyl-3-beta-D-galactosyl-sn-glycerol; 3-D-Glucosyl-1,2-diacylglycerol; 2-Acyl-3-O-(beta-D-galactosyl)-sn-glycerol; 1,2-Diacyl-3-[3-(alpha-D-N-acetylneuraminyl)-beta-D-galactosyl]-sn-glycerol; 3-beta-D-Galactosyl-sn-glycerol; Digalactosyl-diacylglycerol; Acyl1-monogalactosyl-diacylglycerol; Diglucosyldiacylglycerol; Glycerophosphoglycoglycerolipid; Lipoteichoic acid; 1,2-Diacyl-3-alpha-D-glucosyl-sn-glycerol; alpha-Kojibiosyldiacylglycerol; UDP-6-sulfoquinovose; Sulfoquinovosyldiacylglycerol; Glycerophosphoglycoglycerolipid; Lipoteichoic acid; 1,2-Diacyl-3-O-[beta-D-galactosyl-(1->6)-beta-D-galactosyl]-sn-glycerol

Name of this pathway: Glycerolipid metabolism - Misgurnus anguillicaudatus (oriental weatherfish)
KEGG pathway manu00561
Class: Metabolism > Lipid metabolism

Modules complete in this genome
Acylglycerol degradation (M00098)
Triacylglycerol biosynthesis (M00089)

Related pathways
Glycolysis / Gluconeogenesis; Fatty acid degradation; Glycerophospholipid metabolism
